Organism: Zea mays
Source: MapMan bin assignment (PLAZA 5.0)

Genes assigned to this bin (1):
- LOC100284469 (uncharacterized LOC100284469)

MapMan bin: RNA biosynthesis > RNA polymerase I-dependent transcription > TFIf basal transcription factor heterodimer > large subunit
Identifier: 15.2.5.2
Parent bin: RNA biosynthesis > RNA polymerase I-dependent transcription > TFIf basal transcription factor heterodimer
